Terpenoid backbone biosynthesis - Flavobacterium fluviale
KEGG pathway ffl00900
Organism: Flavobacterium fluviale (Prokaryotes > Bacteria > Bacteroidota > Flavobacterium)
The steps and any description are KEGG's general ones. This genome's genes are matched to them by orthology.
Class: Metabolism > Metabolism of terpenoids and polyketides

Terpenoids, also known as isoprenoids, are a large class of natural products consisting of isoprene (C5) units. There are two biosynthetic pathways, the mevalonate pathway and the non-mevalonate pathway or the MEP/DOXP pathway, for the terpenoid building blocks: isopentenyl diphosphate (IPP) and dimethylallyl diphosphate (DMAPP). The action of prenyltransferases then generates higher-order building blocks: geranyl diphosphate (GPP), farsenyl diphosphate (FPP), and geranylgeranyl diphosphate (GGPP), which are the precursors of monoterpenoids (C10), sesquiterpenoids (C15), and diterpenoids (C20), respectively. Condensation of these building blocks gives rise to the precursors of sterols (C30) and carotenoids (C40). The MEP/DOXP pathway is absent in higher animals and fungi, but in green plants the MEP/DOXP and mevalonate pathways co-exist in separate cellular compartments. The MEP/DOXP pathway, operating in the plastids, is responsible for the formation of essential oil monoterpenes and linalyl acetate, some sesquiterpenes, diterpenes, and carotenoids and phytol. The mevalonate pathway, operating in the cytosol, gives rise to triterpenes, sterols, and most sesquiterpenes.

C10-C20 isoprenoid biosynthesis, bacteria (module M00364, complete in this genome)
Step 1: Dimethylallyl diphosphate + Isopentenyl diphosphate => Geranyl diphosphate. Dimethylallyl diphosphate + Isopentenyl diphosphate <=> Diphosphate + Geranyl diphosphate (R01658, EC 2.5.1.1). Catalysed by geranylgeranyl diphosphate synthase, type II: HYN86_05750.
Step 2: Geranyl diphosphate + Isopentenyl diphosphate => trans,trans-Farnesyl diphosphate. Geranyl diphosphate + Isopentenyl diphosphate <=> Diphosphate + trans,trans-Farnesyl diphosphate (R02003, EC 2.5.1.10). Catalysed by geranylgeranyl diphosphate synthase, type II: HYN86_05750.
Step 3: trans,trans-Farnesyl diphosphate + Isopentenyl diphosphate => Geranylgeranyl diphosphate. trans,trans-Farnesyl diphosphate + Isopentenyl diphosphate <=> Diphosphate + Geranylgeranyl diphosphate (R02061, EC 2.5.1.29). Catalysed by geranylgeranyl diphosphate synthase, type II: HYN86_05750.

C5 isoprenoid biosynthesis, mevalonate pathway (module M00095, partly present)
Step 1: Acetyl-CoA <=> Acetoacetyl-CoA. 2 Acetyl-CoA <=> CoA + Acetoacetyl-CoA (R00238, EC 2.3.1.9). Catalysed by acetyl-CoA C-acetyltransferase: HYN86_13350, HYN86_18905.
Step 2: Acetoacetyl-CoA + Acetyl-CoA => (S)-3-Hydroxy-3-methylglutaryl-CoA. (S)-3-Hydroxy-3-methylglutaryl-CoA + CoA <=> Acetyl-CoA + H2O + Acetoacetyl-CoA (R01978, EC 2.3.3.10). Catalysed by hydroxymethylglutaryl-CoA synthase: HYN86_03105.
Step 3: (S)-3-Hydroxy-3-methylglutaryl-CoA => (R)-Mevalonate. Reaction R02082. No gene is listed for this step.
Step 4: (R)-Mevalonate => (R)-5-Phosphomevalonate. ATP + (R)-Mevalonate <=> ADP + (R)-5-Phosphomevalonate (R02245, EC 2.7.1.36). Catalysed by mevalonate kinase: HYN86_06415.
Step 5: (R)-5-Phosphomevalonate => (R)-5-Diphosphomevalonate. Reaction R03245. No gene is listed for this step.
Step 6: (R)-5-Diphosphomevalonate => Isopentenyl diphosphate. ATP + (R)-5-Diphosphomevalonate <=> ADP + Orthophosphate + Isopentenyl diphosphate + CO2 (R01121, EC 4.1.1.33). Catalysed by diphosphomevalonate decarboxylase: HYN86_06430.
Step 7: Isopentenyl diphosphate <=> Dimethylallyl diphosphate (R01123, EC 5.3.3.2). Catalysed by isopentenyl-diphosphate Delta-isomerase: HYN86_01380.

Further reactions
  (S)-3-Hydroxy-3-methylglutaryl-CoA <=> (R)-Mevalonate. (R)-Mevalonate + CoA + 2 NAD+ <=> (S)-3-Hydroxy-3-methylglutaryl-CoA + 2 NADH + 2 H+ (R02081, EC 1.1.1.88). Catalysed by hydroxymethylglutaryl-CoA reductase: HYN86_06580.
  D-Glyceraldehyde 3-phosphate + Pyruvate <=> 1-Deoxy-D-xylulose 5-phosphate. Pyruvate + D-Glyceraldehyde 3-phosphate <=> 1-Deoxy-D-xylulose 5-phosphate + CO2 (R05636, EC 2.2.1.7). Catalysed by 1-deoxy-D-xylulose-5-phosphate synthase: HYN86_07060.
  trans,trans-Farnesyl diphosphate => di-trans,poly-cis-Undecaprenyl diphosphate. trans,trans-Farnesyl diphosphate + 8 Isopentenyl diphosphate <=> di-trans,poly-cis-Undecaprenyl diphosphate + 8 Diphosphate (R06447, EC 2.5.1.31). Catalysed by undecaprenyl diphosphate synthase: HYN86_07920.
  trans,trans-Farnesyl diphosphate => all-trans-Octaprenyl diphosphate. trans,trans-Farnesyl diphosphate + 5 Isopentenyl diphosphate <=> all-trans-Octaprenyl diphosphate + 5 Diphosphate (R09248, EC 2.5.1.90). Catalysed by octaprenyl-diphosphate synthase: HYN86_08365.

Modules complete in this genome
  C10-C20 isoprenoid biosynthesis, bacteria (M00364)
